Histidine biosynthesis in Gemella haemolysans NCTC10459

Genome GCF_900638055.1 (Bacilli); 1 of 11 orthologous groups present.

- PrsA, Phosphoribosylpyrophosphate synthetase (COG0462; EC 2.7.6.1): EL214_RS05705 (WP_003144872.1, 316 aa)
Not found in this genome: HisG (COG0040), HisI2 (COG0140), HisI1 (COG0139), HisA (COG0106), HisF (COG0107), HisH (COG0118), HisB2 (COG0131), HisB1/GmhB (COG0241), HIS2 (COG1387), HisD (COG0141)
